DUMP biosynthesis in Natronococcus pandeyae

Class: Pyrimidine metabolism. Proteins placed by automatic annotation (unreviewed entries).

Sub-pathway: dUMP from dCTP (dUTP route)
Step 1 of 2: dCTP deaminase (EC 3.5.4.13). Genes: dcd (CV102_02305, A0A8J8Q7A8)
  dCTP + H2O + H(+) = dUTP + NH4(+) [RHEA:22680]
